Translation factors in Bacillus subtilis sub subtilis 168

Genome GCF_000009045.1 (Bacilli); 11 of 21 orthologous groups present.

- TufA, Translation elongation factor EF-Tu, a GTPase (COG0050): BSU_01130 (NP_387994.1, 396 aa)
- Pth, Peptidyl-tRNA hydrolase (COG0193; EC 3.1.1.29): BSU_00530 (NP_387934.1, 188 aa)
- PrfA, Protein chain release factor RF1 (COG0216): BSU_37010 (NP_391582.1, 356 aa)
- Efp, Translation elongation factor P (EF-P)/translation initiation factor 5A (eIF-5A) (COG0231): BSU_24450 (NP_390325.2, 185 aa)
- Tsf, Translation elongation factor EF-Ts (COG0264): BSU_16500 (NP_389532.1, 293 aa)
- InfC, Translation initiation factor IF-3 (COG0290): BSU_28870 (NP_390765.1, 173 aa)
- InfA, Translation initiation factor IF-1 (COG0361): BSU_01390 (NP_388020.1, 72 aa)
- FusA, Translation elongation factor EF-G, a GTPase (COG0480): BSU_01120 (NP_387993.2, 692 aa)
- InfB, Translation initiation factor IF-2, a GTPase (COG0532): BSU_16630 (NP_389545.1, 716 aa)
- PrfB, Protein chain release factor PrfB (COG1186): BSU_35290 (NP_391409.1, 366 aa)
- eRF1, Peptide chain release factor 1 (eRF1) (COG1503): BSU_19150 (NP_389796.1, 260 aa)
Not found in this genome: SUI1 (COG0023), SUI2 (COG1093), GCD2 (COG1184), GCD7 (COG1601), TIF6 (COG1976), EFB1 (COG2092), SelB (COG3276), PrfC (COG4108), TEF1 (COG5256), GCD11 (COG5257)
